Myeloperoxidase (Peroxidasin, Pxn, UniProt Q961K8)

Organism: Drosophila melanogaster
Cofactors: 2 Calcium, 2 Heme
EC: 1.11.1.7
Copies in the complex: 2

Function
Plays a role in extracellular matrix consolidation, phagocytosis and defense.

Reactions catalysed
Isoniazid + Hydrogen peroxide => Isonicotinoyl radical + 2 Water + Diimine